Organism: Lactobacillus kalixensis DSM 16043. Proteins placed by automatic annotation (unreviewed entries).

Member: 6-carboxytetrahydropterin synthase (EC 4.1.2.50). Genes: FC46_GL001750 (A0A0R1UI10)
  7,8-dihydroneopterin 3'-triphosphate + H2O = 6-carboxy-5,6,7,8-tetrahydropterin + triphosphate + acetaldehyde + 2 H(+) [RHEA:27966]

Pathway: 7-cyano-7-deazaguanine biosynthesis (purine metabolism) in Lactobacillus kalixensis DSM 16043.
